5-phospho-alpha-D-ribose 1-diphosphate biosynthesis in Falco tinnunculus

Class: Metabolic intermediate biosynthesis. Proteins placed by automatic annotation (unreviewed entries).

Sub-pathway: 5-phospho-alpha-D-ribose 1-diphosphate from D-ribose 5-phosphate (route I)
Step 1 of 1: ribose-phosphate diphosphokinase (EC 2.7.6.1). Genes: ENSFTIG00000013657.1 (A0A8C4V107)
  D-ribose 5-phosphate + ATP = 5-phospho-alpha-D-ribose 1-diphosphate + AMP + H(+) [RHEA:15609]

Not placed at a step:
Other members. Genes: ENSFTIG00000003544.1 (A0A8C4XKT6)
